Peptidoglycan biosynthesis in Chryseobacterium scophthalmum

Class: Cell wall biogenesis. Proteins placed by automatic annotation (unreviewed entries).

Member: D-alanine--D-alanine ligase (EC 6.3.2.4). Genes: ddl (SAMN05421769_3032, A0A1N6HZI0)
  2 D-alanine + ATP = D-alanyl-D-alanine + ADP + phosphate + H(+) [RHEA:11224]
Member: UDP-N-acetylmuramate dehydrogenase (EC 1.3.1.98). Genes: murB (SAMN05421769_1976, A0A1N6G9G4)
  UDP-N-acetyl-alpha-D-muramate + NADP(+) = UDP-N-acetyl-3-O-(1-carboxyvinyl)-alpha-D-glucosamine + NADPH + H(+) [RHEA:12248]
Member: glutamate racemase (EC 5.1.1.3). Genes: murI (SAMN05421769_3037, A0A1N6I021)
  L-glutamate = D-glutamate [RHEA:12813]
Member: UDP-N-acetylmuramoyl-L-alanine--D-glutamate ligase (EC 6.3.2.9). Genes: murD (SAMN05421769_2336, A0A1N6HAA1)
  UDP-N-acetyl-alpha-D-muramoyl-L-alanine + D-glutamate + ATP = UDP-N-acetyl-alpha-D-muramoyl-L-alanyl-D-glutamate + ADP + phosphate + H(+) [RHEA:16429]
Member: UDP-N-acetylglucosamine 1-carboxyvinyltransferase (EC 2.5.1.7). Genes: murA (SAMN05421769_1966, A0A1N6G972)
  phosphoenolpyruvate + UDP-N-acetyl-alpha-D-glucosamine = UDP-N-acetyl-3-O-(1-carboxyvinyl)-alpha-D-glucosamine + phosphate [RHEA:18681]
Member: UDP-N-acetylmuramate--L-alanine ligase (EC 6.3.2.8). Genes: murC (SAMN05421769_2333, A0A1N6H9S8)
  UDP-N-acetyl-alpha-D-muramate + L-alanine + ATP = UDP-N-acetyl-alpha-D-muramoyl-L-alanine + ADP + phosphate + H(+) [RHEA:23372]
Member: UDP-N-acetylmuramoyl-L-alanyl-D-glutamate--2,6-diaminopimelate ligase (EC 6.3.2.13). Genes: murE (SAMN05421769_2339, A0A1N6HA41)
  UDP-N-acetyl-alpha-D-muramoyl-L-alanyl-D-glutamate + meso-2,6-diaminopimelate + ATP = UDP-N-acetyl-alpha-D-muramoyl-L-alanyl-gamma-D-glutamyl-meso-2,6-diaminopimelate + ADP + phosphate + H(+) [RHEA:23676]
Member: peptidoglycan glycosyltransferase (EC 2.4.99.28). Genes: mtgA (SAMN05421769_1151, A0A1N6FAV3)
  [GlcNAc-(1->4)-Mur2Ac(oyl-L-Ala-gamma-D-Glu-L-Lys-D-Ala-D-Ala)](n)-di-trans,octa-cis-undecaprenyl diphosphate + beta-D-GlcNAc-(1->4)-Mur2Ac(oyl-L-Ala-gamma-D-Glu-L-Lys-D-Ala-D-Ala)-di-trans,octa-cis-undecaprenyl diphosphate = [GlcNAc-(1->4)-Mur2Ac(oyl-L-Ala-gamma-D-Glu-L-Lys-D-Ala-D-Ala)](n+1)-di-trans,octa-cis-undecaprenyl diphosphate + di-trans,octa-cis-undecaprenyl diphosphate + H(+) [RHEA:23708]
Member: UDP-N-acetylmuramoyl-tripeptide--D-alanyl-D-alanine ligase (EC 6.3.2.10). Genes: murF (SAMN05421769_1643, A0A1N6FVP1)
  D-alanyl-D-alanine + UDP-N-acetyl-alpha-D-muramoyl-L-alanyl-gamma-D-glutamyl-meso-2,6-diaminopimelate + ATP = UDP-N-acetyl-alpha-D-muramoyl-L-alanyl-gamma-D-glutamyl-meso-2,6-diaminopimeloyl-D-alanyl-D-alanine + ADP + phosphate + H(+) [RHEA:28374]
Member: phospho-N-acetylmuramoyl-pentapeptide-transferase (EC 2.7.8.13). Genes: mraY (SAMN05421769_2337, A0A1N6HA45)
  UDP-N-acetyl-alpha-D-muramoyl-L-alanyl-gamma-D-glutamyl-meso-2,6-diaminopimeloyl-D-alanyl-D-alanine + di-trans,octa-cis-undecaprenyl phosphate = di-trans,octa-cis-undecaprenyl diphospho-N-acetyl-alpha-D-muramoyl-L-alanyl-D-glutamyl-meso-2,6-diaminopimeloyl-D-alanyl-D-alanine + UMP [RHEA:28386]
Member: undecaprenyldiphospho-muramoylpentapeptide beta-N-acetylglucosaminyltransferase (EC 2.4.1.227). Genes: murG (SAMN05421769_2334, A0A1N6HA40)
  di-trans,octa-cis-undecaprenyl diphospho-N-acetyl-alpha-D-muramoyl-L-alanyl-D-glutamyl-meso-2,6-diaminopimeloyl-D-alanyl-D-alanine + UDP-N-acetyl-alpha-D-glucosamine = di-trans,octa-cis-undecaprenyl diphospho-[N-acetyl-alpha-D-glucosaminyl-(1->4)]-N-acetyl-alpha-D-muramoyl-L-alanyl-D-glutamyl-meso-2,6-diaminopimeloyl-D-alanyl-D-alanine + UDP + H(+) [RHEA:31227]
Other members. Genes: SAMN05421769_4213 (A0A1N6J8C2)
